# Purine metabolism - Clostridium gasigenes
KEGG pathway cgas00230
Organism: Clostridium gasigenes (Prokaryotes > Bacteria > Clostridia > Clostridium)
Derived from the reference map by orthology, which does not show that the pathway is active here.
Class: Metabolism > Nucleotide metabolism

Adenine ribonucleotide degradation, AMP => Urate (module M00958, complete in this genome):
1) AMP => IMP. Reaction R00181. No gene is listed for this step.
2) IMP => Inosine. IMP + H2O <=> Inosine + Orthophosphate (R01126, EC 3.1.3.5). Catalysed by 2',3'-cyclic-nucleotide 2'-phosphodiesterase / 3'-nucleotidase / 5'-nucleotidase: J1C67_01605.
3) From the substrate of step 1: AMP => Adenosine. AMP + H2O <=> Adenosine + Orthophosphate (R00183, EC 3.1.3.5). Catalysed by 2',3'-cyclic-nucleotide 2'-phosphodiesterase / 3'-nucleotidase / 5'-nucleotidase: J1C67_01605.
4) Adenosine => Inosine. Adenosine + H2O <=> Inosine + Ammonia (R01560, EC 3.5.4.4). Catalysed by adenosine deaminase: J1C67_18120; purine-nucleoside/S-methyl-5'-thioadenosine phosphorylase / adenosine deaminase: pgeF (J1C67_17495).
5) Inosine <=> Hypoxanthine. Inosine + Orthophosphate <=> Hypoxanthine + alpha-D-Ribose 1-phosphate (R01863, EC 2.4.2.1). Catalysed by purine-nucleoside phosphorylase: J1C67_05315, J1C67_11710, J1C67_18660; purine-nucleoside phosphorylase: deoD (J1C67_11120); purine-nucleoside/S-methyl-5'-thioadenosine phosphorylase / adenosine deaminase: pgeF.
6) Hypoxanthine => Xanthine. Hypoxanthine + NAD+ + H2O <=> Xanthine + NADH + H+ (R01768, EC 1.17.1.4). Catalysed by xanthine dehydrogenase molybdenum-binding subunit: xdhA (J1C67_15885); xanthine dehydrogenase FAD-binding subunit: xdhB (J1C67_15880); xanthine dehydrogenase iron-sulfur-binding subunit: J1C67_15875.
7) Xanthine => Urate. Xanthine + NAD+ + H2O <=> Urate + NADH + H+ (R02103, EC 1.17.1.4). Catalysed by xanthine dehydrogenase molybdenum-binding subunit: xdhA; xanthine dehydrogenase FAD-binding subunit: xdhB; xanthine dehydrogenase iron-sulfur-binding subunit: J1C67_15875.

Guanine ribonucleotide biosynthesis, IMP => GDP,GTP (module M00050, complete in this genome):
1) IMP => Xanthosine 5'-phosphate. IMP + NAD+ + H2O <=> Xanthosine 5'-phosphate + NADH + H+ (R01130, EC 1.1.1.205). Catalysed by IMP dehydrogenase: guaB (J1C67_04010).
2) Xanthosine 5'-phosphate => GMP. ATP + Xanthosine 5'-phosphate + Ammonia <=> AMP + Diphosphate + GMP (R01230, EC 6.3.5.2). Catalysed by GMP synthase (glutamine-hydrolysing): guaA (J1C67_04005). Alternatively: ATP + Xanthosine 5'-phosphate + L-Glutamine + H2O <=> AMP + Diphosphate + GMP + L-Glutamate (R01231, EC 6.3.5.2). Catalysed by GMP synthase (glutamine-hydrolysing): guaA.
3) GMP <=> GDP. ATP + GMP <=> ADP + GDP (R00332, EC 2.7.4.8). Catalysed by guanylate kinase: gmk (J1C67_17410).
4) GDP <=> GTP. ATP + GDP <=> ADP + GTP (R00330, EC 2.7.4.6). Catalysed by nucleoside-diphosphate kinase: ndk (J1C67_00405).

Adenine ribonucleotide biosynthesis, IMP => ADP,ATP (module M00049, complete in this genome):
1) IMP => N6-(1,2-Dicarboxyethyl)-AMP. GTP + IMP + L-Aspartate <=> GDP + Orthophosphate + N6-(1,2-Dicarboxyethyl)-AMP (R01135, EC 6.3.4.4). Catalysed by adenylosuccinate synthase: J1C67_06245.
2) N6-(1,2-Dicarboxyethyl)-AMP => AMP. N6-(1,2-Dicarboxyethyl)-AMP <=> Fumarate + AMP (R01083, EC 4.3.2.2). Catalysed by adenylosuccinate lyase: J1C67_17005.
3) AMP <=> ADP. ATP + AMP <=> 2 ADP (R00127, EC 2.7.4.3). Catalysed by adenylate kinase: J1C67_04720.
4) ADP <=> ATP. ATP + NDP <=> ADP + Nucleoside triphosphate (R00331, EC 2.7.4.6). Catalysed by nucleoside-diphosphate kinase: ndk.

Deoxyribonucleotide biosynthesis, ADP/GDP/CDP/UDP => dATP/dGTP/dCTP/dUTP (module M00053, complete in this genome):
1) ADP => dADP. dADP + Thioredoxin disulfide + H2O <=> Thioredoxin + ADP (R02017, EC 1.17.4.1). Catalysed by ribonucleoside-diphosphate reductase alpha chain: J1C67_04595; ribonucleoside-diphosphate reductase beta chain: J1C67_04590.
2) dADP <=> dATP. ATP + dADP <=> ADP + dATP (R01137, EC 2.7.4.6). Catalysed by nucleoside-diphosphate kinase: ndk.
3) New starting compound: GDP => dGDP. dGDP + Thioredoxin disulfide + H2O <=> GDP + Thioredoxin (R02019, EC 1.17.4.1). Catalysed by ribonucleoside-diphosphate reductase alpha chain: J1C67_04595; ribonucleoside-diphosphate reductase beta chain: J1C67_04590.
4) dGDP <=> dGTP. ATP + dGDP <=> ADP + dGTP (R01857, EC 2.7.4.6). Catalysed by nucleoside-diphosphate kinase: ndk.
5) New starting compound: CDP => dCDP. dCDP + Thioredoxin disulfide + H2O <=> Thioredoxin + CDP (R02024, EC 1.17.4.1). Catalysed by ribonucleoside-diphosphate reductase alpha chain: J1C67_04595; ribonucleoside-diphosphate reductase beta chain: J1C67_04590.
6) dCDP => dCTP. ATP + dCDP <=> ADP + dCTP (R02326, EC 2.7.4.6). Catalysed by nucleoside-diphosphate kinase: ndk.
7) New starting compound: UDP => dUDP. dUDP + Thioredoxin disulfide + H2O <=> Thioredoxin + UDP (R02018, EC 1.17.4.1). Catalysed by ribonucleoside-diphosphate reductase alpha chain: J1C67_04595; ribonucleoside-diphosphate reductase beta chain: J1C67_04590.
8) dUDP => dUTP. ATP + dUDP <=> ADP + dUTP (R02331, EC 2.7.4.6). Catalysed by nucleoside-diphosphate kinase: ndk.

Guanine ribonucleotide degradation, GMP => Urate (module M00959, complete in this genome):
1) GMP => Guanosine. GMP + H2O <=> Guanosine + Orthophosphate (R01227, EC 3.1.3.5). Catalysed by 2',3'-cyclic-nucleotide 2'-phosphodiesterase / 3'-nucleotidase / 5'-nucleotidase: J1C67_01605.
2) Guanosine <=> Guanine. Guanosine + Orthophosphate <=> Guanine + alpha-D-Ribose 1-phosphate (R02147, EC 2.4.2.1). Catalysed by purine-nucleoside phosphorylase: J1C67_05315, J1C67_11710, J1C67_18660; purine-nucleoside phosphorylase: deoD; purine-nucleoside/S-methyl-5'-thioadenosine phosphorylase / adenosine deaminase: pgeF.
3) Guanine => Xanthine. Guanine + H2O <=> Xanthine + Ammonia (R01676, EC 3.5.4.3). Catalysed by guanine deaminase: guaD (J1C67_16125), J1C67_18655.
4) Xanthine => Urate. Reaction R02103 (xdhA, xdhB, J1C67_15875), as in step 7 of module M00958.

De novo purine biosynthesis, PRPP + glutamine => IMP (module M00048, partly present):
1) 5-Phospho-alpha-D-ribose 1-diphosphate + L-Glutamine => 5-Phosphoribosylamine. 5-Phosphoribosylamine + Diphosphate + L-Glutamate <=> L-Glutamine + 5-Phospho-alpha-D-ribose 1-diphosphate + H2O (R01072, EC 2.4.2.14). Catalysed by amidophosphoribosyltransferase: J1C67_00105.
2) 5-Phosphoribosylamine => 5'-Phosphoribosylglycinamide. ATP + 5-Phosphoribosylamine + Glycine <=> ADP + Orthophosphate + 5'-Phosphoribosylglycinamide (R04144, EC 6.3.4.13). Catalysed by phosphoribosylamine---glycine ligase: purD (J1C67_00085).
3) 5'-Phosphoribosylglycinamide => 5'-Phosphoribosyl-N-formylglycinamide. 10-Formyltetrahydrofolate + 5'-Phosphoribosylglycinamide <=> Tetrahydrofolate + 5'-Phosphoribosyl-N-formylglycinamide (R04325, EC 2.1.2.2). Catalysed by phosphoribosylglycinamide formyltransferase 1: J1C67_00095.
4) 5'-Phosphoribosyl-N-formylglycinamide => 2-(Formamido)-N1-(5'-phosphoribosyl)acetamidine. ATP + 5'-Phosphoribosyl-N-formylglycinamide + L-Glutamine + H2O <=> ADP + Orthophosphate + 2-(Formamido)-N1-(5'-phosphoribosyl)acetamidine + L-Glutamate (R04463, EC 6.3.5.3). Catalysed by phosphoribosylformylglycinamidine synthase: J1C67_00120.
5) 2-(Formamido)-N1-(5'-phosphoribosyl)acetamidine => Aminoimidazole ribotide. ATP + 2-(Formamido)-N1-(5'-phosphoribosyl)acetamidine <=> ADP + Orthophosphate + Aminoimidazole ribotide (R04208, EC 6.3.3.1). Catalysed by phosphoribosylformylglycinamidine cyclo-ligase: J1C67_00100.
6) Aminoimidazole ribotide => 5-Carboxyamino-1-(5-phospho-D-ribosyl)imidazole. Reaction R07404. No gene is listed for this step.
7) 5-Carboxyamino-1-(5-phospho-D-ribosyl)imidazole <=> 1-(5-Phospho-D-ribosyl)-5-amino-4-imidazolecarboxylate (R07405, EC 5.4.99.18). Catalysed by 5-(carboxyamino)imidazole ribonucleotide mutase: purE (J1C67_00115).
8) 1-(5-Phospho-D-ribosyl)-5-amino-4-imidazolecarboxylate <=> 1-(5'-Phosphoribosyl)-5-amino-4-(N-succinocarboxamide)-imidazole. ATP + 1-(5-Phospho-D-ribosyl)-5-amino-4-imidazolecarboxylate + L-Aspartate <=> ADP + Orthophosphate + 1-(5'-Phosphoribosyl)-5-amino-4-(N-succinocarboxamide)-imidazole (R04591, EC 6.3.2.6). Catalysed by phosphoribosylaminoimidazole-succinocarboxamide synthase: J1C67_00110.
9) 1-(5'-Phosphoribosyl)-5-amino-4-(N-succinocarboxamide)-imidazole <=> 1-(5'-Phosphoribosyl)-5-amino-4-imidazolecarboxamide. 1-(5'-Phosphoribosyl)-5-amino-4-(N-succinocarboxamide)-imidazole <=> Fumarate + 1-(5'-Phosphoribosyl)-5-amino-4-imidazolecarboxamide (R04559, EC 4.3.2.2). Catalysed by adenylosuccinate lyase: J1C67_17005.
10) 1-(5'-Phosphoribosyl)-5-amino-4-imidazolecarboxamide => 1-(5'-Phosphoribosyl)-5-formamido-4-imidazolecarboxamide. 10-Formyltetrahydrofolate + 1-(5'-Phosphoribosyl)-5-amino-4-imidazolecarboxamide <=> Tetrahydrofolate + 1-(5'-Phosphoribosyl)-5-formamido-4-imidazolecarboxamide (R04560, EC 2.1.2.3). Catalysed by phosphoribosylaminoimidazolecarboxamide formyltransferase / IMP cyclohydrolase: purH (J1C67_00090).
11) 1-(5'-Phosphoribosyl)-5-formamido-4-imidazolecarboxamide <=> IMP. IMP + H2O <=> 1-(5'-Phosphoribosyl)-5-formamido-4-imidazolecarboxamide (R01127, EC 3.5.4.10). Catalysed by phosphoribosylaminoimidazolecarboxamide formyltransferase / IMP cyclohydrolase: purH.

Further reactions:
- D-Ribose 5-phosphate => 5-Phospho-alpha-D-ribose 1-diphosphate. ATP + D-Ribose 5-phosphate <=> AMP + 5-Phospho-alpha-D-ribose 1-diphosphate (R01049, EC 2.7.6.1). Catalysed by ribose-phosphate pyrophosphokinase: J1C67_05290, J1C67_18135.
- 1-(5'-Phosphoribosyl)-5-amino-4-imidazolecarboxamide <=> 5-Amino-4-imidazolecarboxyamide. 1-(5'-Phosphoribosyl)-5-amino-4-imidazolecarboxamide + Diphosphate <=> 5-Amino-4-imidazolecarboxyamide + 5-Phospho-alpha-D-ribose 1-diphosphate (R04378, EC 2.4.2.7). Catalysed by adenine phosphoribosyltransferase: J1C67_13865.
- Adenine => Hypoxanthine. Adenine + H2O <=> Hypoxanthine + Ammonia (R01244, EC 3.5.4.2). Catalysed by adenine deaminase: ade (J1C67_01995).
- Hypoxanthine => IMP. IMP + Diphosphate <=> Hypoxanthine + 5-Phospho-alpha-D-ribose 1-diphosphate (R01132, EC 2.4.2.8). Catalysed by hypoxanthine phosphoribosyltransferase: hpt (J1C67_05175), hpt (J1C67_13390).
- Adenine <=> Deoxyadenosine. Deoxyadenosine + Orthophosphate <=> Adenine + 2-Deoxy-D-ribose 1-phosphate (R02557, EC 2.4.2.1). Catalysed by purine-nucleoside phosphorylase: J1C67_05315, J1C67_11710, J1C67_18660; purine-nucleoside phosphorylase: deoD.
- dAMP <=> dADP. ATP + dAMP <=> ADP + dADP (R01547, EC 2.7.4.3). Catalysed by adenylate kinase: J1C67_04720.
- dAMP <=> Deoxyadenosine. dAMP + H2O <=> Deoxyadenosine + Orthophosphate (R02088, EC 3.1.3.5). Catalysed by 2',3'-cyclic-nucleotide 2'-phosphodiesterase / 3'-nucleotidase / 5'-nucleotidase: J1C67_01605.
- Deoxyadenosine => Deoxyinosine. Deoxyadenosine + H2O <=> Deoxyinosine + Ammonia (R02556, EC 3.5.4.4). Catalysed by adenosine deaminase: J1C67_18120.
- Deoxyinosine <=> Hypoxanthine. Deoxyinosine + Orthophosphate <=> Hypoxanthine + 2-Deoxy-D-ribose 1-phosphate (R02748, EC 2.4.2.1). Catalysed by purine-nucleoside phosphorylase: J1C67_05315, J1C67_11710, J1C67_18660; purine-nucleoside phosphorylase: deoD.
- AMP <=> Adenine. AMP + Diphosphate <=> Adenine + 5-Phospho-alpha-D-ribose 1-diphosphate (R00190, EC 2.4.2.7). Catalysed by adenine phosphoribosyltransferase: J1C67_13865.
- Adenosine <=> Adenine. Adenosine + Orthophosphate <=> Adenine + alpha-D-Ribose 1-phosphate (R01561, EC 2.4.2.1). Catalysed by purine-nucleoside phosphorylase: J1C67_05315, J1C67_11710, J1C67_18660; purine-nucleoside phosphorylase: deoD; purine-nucleoside/S-methyl-5'-thioadenosine phosphorylase / adenosine deaminase: pgeF.
- Xanthine => Xanthosine 5'-phosphate. Xanthosine 5'-phosphate + Diphosphate <=> Xanthine + 5-Phospho-alpha-D-ribose 1-diphosphate (R02142, EC 2.4.2.22, 2.4.2.8). Catalysed by hypoxanthine phosphoribosyltransferase: hpt; xanthine phosphoribosyltransferase: J1C67_05360.
- Xanthosine 5'-phosphate => Xanthosine. Xanthosine 5'-phosphate + H2O <=> Xanthosine + Orthophosphate (R02719, EC 3.1.3.5). Catalysed by 2',3'-cyclic-nucleotide 2'-phosphodiesterase / 3'-nucleotidase / 5'-nucleotidase: J1C67_01605.
- Xanthosine <=> Xanthine. Xanthosine + Orthophosphate <=> Xanthine + alpha-D-Ribose 1-phosphate (R02297, EC 2.4.2.1). Catalysed by purine-nucleoside phosphorylase: J1C67_05315, J1C67_11710, J1C67_18660; purine-nucleoside phosphorylase: deoD.
- Carbamoyl phosphate => HCO3- + Ammonia. ATP + Ammonia + HCO3- <=> ADP + Carbamoyl phosphate + H2O (R00150, EC 2.7.2.2). Catalysed by carbamate kinase: arcC (J1C67_15805).
- ATP => ADP. ATP + H2O <=> ADP + Orthophosphate (R00086, EC 3.6.1.15). Catalysed by nucleoside-triphosphatase: J1C67_16270.
- ATP => 3',5'-Cyclic AMP. ATP <=> 3',5'-Cyclic AMP + Diphosphate (R00089, EC 4.6.1.1). Catalysed by adenylate cyclase, class 2: J1C67_10210.
- ATP => dATP. ATP + Formate <=> dATP + CO2 + H2O (R11634, EC 1.1.98.6). Catalysed by ribonucleoside-triphosphate reductase (formate): nrdD (J1C67_05455).
- Guanine => GMP. GMP + Diphosphate <=> Guanine + 5-Phospho-alpha-D-ribose 1-diphosphate (R01229, EC 2.4.2.22, 2.4.2.8). Catalysed by hypoxanthine phosphoribosyltransferase: hpt; xanthine phosphoribosyltransferase: J1C67_05360.
- dGTP => dGMP. dGTP + H2O <=> dGMP + Diphosphate (R01855, EC 3.6.1.-). Catalysed by XTP/dITP diphosphohydrolase: rdgB (J1C67_03940).
- dGMP <=> Deoxyguanosine. dGMP + H2O <=> Deoxyguanosine + Orthophosphate (R01968, EC 3.1.3.5). Catalysed by 2',3'-cyclic-nucleotide 2'-phosphodiesterase / 3'-nucleotidase / 5'-nucleotidase: J1C67_01605.
- dGMP <=> dGDP. ATP + dGMP <=> ADP + dGDP (R02090, EC 2.7.4.8). Catalysed by guanylate kinase: gmk.
- N6-Succino-2-amino-2'-deoxyadenylate => dZMP. N6-Succino-2-amino-2'-deoxyadenylate <=> dZMP + Fumarate (R12851, EC 4.3.2.2). Catalysed by adenylosuccinate lyase: J1C67_17005.
- dZMP => dZDP. dZMP + ATP <=> dZDP + ADP (R12852, EC 2.7.4.8). Catalysed by guanylate kinase: gmk.
- dZDP => dZTP. dZDP + ATP <=> dZTP + ADP (R12853, EC 2.7.4.6). Catalysed by nucleoside-diphosphate kinase: ndk.
- Deoxyguanosine <=> Guanine. Deoxyguanosine + Orthophosphate <=> Guanine + 2-Deoxy-D-ribose 1-phosphate (R01969, EC 2.4.2.1). Catalysed by purine-nucleoside phosphorylase: J1C67_05315, J1C67_11710, J1C67_18660; purine-nucleoside phosphorylase: deoD.
- dGTP => Deoxyguanosine. dGTP + H2O <=> Deoxyguanosine + Triphosphate (R01856, EC 3.1.5.1). Catalysed by dGTPase: J1C67_00490, J1C67_12405.
- GTP => Guanosine 3'-diphosphate 5'-triphosphate. ATP + GTP <=> AMP + Guanosine 3'-diphosphate 5'-triphosphate (R00429, EC 2.7.6.5). Catalysed by GTP diphosphokinase / guanosine-3',5'-bis(diphosphate) 3'-diphosphatase: J1C67_13870; GTP pyrophosphokinase: J1C67_10055.
- Guanosine 3'-diphosphate 5'-triphosphate <=> Guanosine 3',5'-bis(diphosphate). Guanosine 3'-diphosphate 5'-triphosphate + H2O <=> Guanosine 3',5'-bis(diphosphate) + Orthophosphate (R03409, EC 3.6.1.11, 3.6.1.40). Catalysed by exopolyphosphatase / guanosine-5'-triphosphate,3'-diphosphate pyrophosphatase: J1C67_00320.
- Guanosine 3',5'-bis(diphosphate) <=> GDP. Guanosine 3',5'-bis(diphosphate) + H2O <=> GDP + Diphosphate (R00336, EC 3.1.7.2). Catalysed by GTP diphosphokinase / guanosine-3',5'-bis(diphosphate) 3'-diphosphatase: J1C67_13870.
- GTP => 3',5'-Cyclic GMP. GTP <=> 3',5'-Cyclic GMP + Diphosphate (R00434, EC 4.6.1.1). Catalysed by adenylate cyclase, class 2: J1C67_10210.
- GTP => dGTP. GTP + Formate <=> dGTP + CO2 + H2O (R11633, EC 1.1.98.6). Catalysed by ribonucleoside-triphosphate reductase (formate): nrdD.
- IDP <=> ITP. ATP + IDP <=> ADP + ITP (R00722, EC 2.7.4.6). Catalysed by nucleoside-diphosphate kinase: ndk.
- ITP => IMP. ITP + H2O <=> IMP + Diphosphate (R00720, EC 3.6.1.66). Catalysed by XTP/dITP diphosphohydrolase: rdgB.
- ADP-ribose => D-Ribose 5-phosphate. ADP-ribose + H2O <=> AMP + D-Ribose 5-phosphate (R01054, EC 3.6.1.13, 3.6.1.-). Catalysed by ADP-ribose diphosphatase: J1C67_13755, J1C67_14800.
- alpha-D-Ribose 1-phosphate <=> D-Ribose 5-phosphate (R01057, EC 5.4.2.2, 5.4.2.7). Catalysed by phosphoglucomutase: J1C67_14290; phosphopentomutase: J1C67_11115.
- XTP => Xanthosine 5'-phosphate. XTP + H2O <=> Xanthosine 5'-phosphate + Diphosphate (R02720, EC 3.6.1.66). Catalysed by XTP/dITP diphosphohydrolase: rdgB.
- dIDP <=> dITP. ATP + dIDP <=> ADP + dITP (R03530, EC 2.7.4.6). Catalysed by nucleoside-diphosphate kinase: ndk.
- dITP => 2'-Deoxyinosine 5'-phosphate. dITP + H2O <=> 2'-Deoxyinosine 5'-phosphate + Diphosphate (R03531, EC 3.6.1.66). Catalysed by XTP/dITP diphosphohydrolase: rdgB.
- 2',3'-Cyclic AMP => 3'-AMP. 2',3'-Cyclic AMP + H2O <=> 3'-AMP (R03537, EC 3.1.4.16). Catalysed by 2',3'-cyclic-nucleotide 2'-phosphodiesterase / 3'-nucleotidase: J1C67_02065; 2',3'-cyclic-nucleotide 2'-phosphodiesterase / 3'-nucleotidase / 5'-nucleotidase: J1C67_01605.
- 3'-AMP => Adenosine. 3'-AMP + H2O <=> Adenosine + Orthophosphate (R01562, EC 3.1.3.6). Catalysed by 2',3'-cyclic-nucleotide 2'-phosphodiesterase / 3'-nucleotidase: J1C67_02065; 2',3'-cyclic-nucleotide 2'-phosphodiesterase / 3'-nucleotidase / 5'-nucleotidase: J1C67_01605.
- 2',3'-Cyclic GMP => Guanosine 3'-phosphate. 2',3'-Cyclic GMP + H2O <=> Guanosine 3'-phosphate (R05135, EC 3.1.4.16). Catalysed by 2',3'-cyclic-nucleotide 2'-phosphodiesterase / 3'-nucleotidase: J1C67_02065; 2',3'-cyclic-nucleotide 2'-phosphodiesterase / 3'-nucleotidase / 5'-nucleotidase: J1C67_01605.
- Guanosine 3'-phosphate => Guanosine. Guanosine 3'-phosphate + H2O <=> Guanosine + Orthophosphate (R02148, EC 3.1.3.6). Catalysed by 2',3'-cyclic-nucleotide 2'-phosphodiesterase / 3'-nucleotidase: J1C67_02065; 2',3'-cyclic-nucleotide 2'-phosphodiesterase / 3'-nucleotidase / 5'-nucleotidase: J1C67_01605.

Modules complete in this genome:
- Adenine ribonucleotide biosynthesis, IMP => ADP,ATP (M00049)
- Guanine ribonucleotide biosynthesis, IMP => GDP,GTP (M00050)
- Deoxyribonucleotide biosynthesis, ADP/GDP/CDP/UDP => dATP/dGTP/dCTP/dUTP (M00053)
- PRPP biosynthesis, ribose-5P => PRPP (M00005)
- Guanine ribonucleotide degradation, GMP => Urate (M00959)
- Adenine ribonucleotide degradation, AMP => Urate (M00958)
